Organism: Eragrostis curvula
Source: MapMan bin assignment (PLAZA 5.0)

Genes assigned to this bin (2):
- EJB05_31037
- EJB05_46880

MapMan bin: RNA processing > RNA modification > tRNA methylation > tRNA uridine-methyltransferase (TRM2)
Identifier: 16.5.7.7
Parent bin: RNA processing > RNA modification > tRNA methylation
